L-histidine biosynthesis in Methanocorpusculum labreanum Z

Class: Amino-acid biosynthesis. Proteins placed by automatic annotation (unreviewed entries).

Sub-pathway: L-histidine from 5-phospho-alpha-D-ribose 1-diphosphate
Step 1 of 9: ATP phosphoribosyltransferase (EC 2.4.2.17). Genes: hisG (Mlab_0491, A2SQQ9)
  1-(5-phospho-beta-D-ribosyl)-ATP + diphosphate = 5-phospho-alpha-D-ribose 1-diphosphate + ATP [RHEA:18473]
Step 5 of 9: imidazole glycerol-phosphate synthase (EC 4.3.2.10); glutaminase (EC 3.5.1.2). Genes: hisH (Mlab_0411, A2SQI1)
  5-[(5-phospho-1-deoxy-D-ribulos-1-ylimino)methylamino]-1-(5-phospho-beta-D-ribosyl)imidazole-4-carboxamide + L-glutamine = D-erythro-1-(imidazol-4-yl)glycerol 3-phosphate + 5-amino-1-(5-phospho-beta-D-ribosyl)imidazole-4-carboxamide + L-glutamate + H(+) [RHEA:24793]
  L-glutamine + H2O = L-glutamate + NH4(+) [RHEA:15889]
Step 6 of 9: imidazoleglycerol-phosphate dehydratase (EC 4.2.1.19). Genes: hisB (Mlab_0493, A2SQR1)
  D-erythro-1-(imidazol-4-yl)glycerol 3-phosphate = 3-(imidazol-4-yl)-2-oxopropyl phosphate + H2O [RHEA:11040]
Step 9 of 9: histidinol dehydrogenase (EC 1.1.1.23). Genes: hisD (Mlab_0461, A2SQM9)
  L-histidinol + 2 NAD(+) + H2O = L-histidine + 2 NADH + 3 H(+) [RHEA:20641]
